Organism: Providencia stuartii. Proteins placed by automatic annotation (unreviewed entries).

Sub-pathway: selenocysteinyl-tRNA(Sec) from L-seryl-tRNA(Sec) (bacterial route)
Step 1 of 1: L-seryl-tRNA(Sec) selenium transferase (EC 2.9.1.1). Genes: selA (A3Q29_10520, A0A1S1HMQ8)
  L-seryl-tRNA(Sec) + selenophosphate + H(+) = L-selenocysteinyl-tRNA(Sec) + phosphate [RHEA:22728]

Pathway: selenocysteinyl-tRNA(Sec) biosynthesis (aminoacyl-trna biosynthesis) in Providencia stuartii.
